A KEGG organism pathway
Organism: Acinetobacter bereziniae (Prokaryotes > Bacteria > other Gammaproteobacteria > Acinetobacter)
Projected from a reference pathway through KEGG orthologs, so not all of it need apply to this organism.

[Reaction sequence 1]
(1) D-Fructose 6-phosphate + D-Glyceraldehyde 3-phosphate <=> D-Erythrose 4-phosphate + D-Xylulose 5-phosphate (R01067, EC 2.2.1.1). Catalysed by transketolase: BSR55_12540.
(2) D-Erythrose 4-phosphate + D-Fructose 6-phosphate <=> Sedoheptulose 7-phosphate + D-Glyceraldehyde 3-phosphate. Sedoheptulose 7-phosphate + D-Glyceraldehyde 3-phosphate <=> D-Erythrose 4-phosphate + D-Fructose 6-phosphate (R08575, EC 2.2.1.2). Catalysed by transaldolase: BSR55_12135.
(3) Sedoheptulose 7-phosphate + D-Glyceraldehyde 3-phosphate <=> D-Ribose 5-phosphate + D-Xylulose 5-phosphate (R01641, EC 2.2.1.1). Catalysed by transketolase: BSR55_12540.
(4) D-Xylulose 5-phosphate <=> D-Ribulose 5-phosphate. D-Ribulose 5-phosphate <=> D-Xylulose 5-phosphate (R01529, EC 5.1.3.1). Catalysed by ribulose-phosphate 3-epimerase: BSR55_17315.
(5) D-Ribulose 5-phosphate <=> D-Ribose 5-phosphate. D-Ribose 5-phosphate <=> D-Ribulose 5-phosphate (R01056, EC 5.3.1.6). Catalysed by ribose 5-phosphate isomerase A: BSR55_09555, BSR55_14575.

[Reaction sequence 2 (genes listed for only part of it)]
(1) beta-D-Glucose 6-phosphate => D-Glucono-1,5-lactone 6-phosphate. Reaction R02736 or R10907. No gene is listed for this step.
(2) D-Glucono-1,5-lactone 6-phosphate => 6-Phospho-D-gluconate. Reaction R02035. No gene is listed for this step.
(3) 6-Phospho-D-gluconate => D-Ribulose 5-phosphate. Reaction R01528 or R10221. No gene is listed for this step.
(4) D-Ribulose 5-phosphate <=> D-Xylulose 5-phosphate. Reaction R01529 (BSR55_17315), as in step 4 of reaction sequence 1.
(5) From the product of step 3: D-Ribulose 5-phosphate <=> D-Ribose 5-phosphate. Reaction R01056 (BSR55_09555, BSR55_14575), as in step 5 of reaction sequence 1.
(6) D-Ribose 5-phosphate + D-Xylulose 5-phosphate <=> Sedoheptulose 7-phosphate + D-Glyceraldehyde 3-phosphate. Reaction R01641 (BSR55_12540), as in step 3 of reaction sequence 1.
(7) Sedoheptulose 7-phosphate + D-Glyceraldehyde 3-phosphate <=> D-Erythrose 4-phosphate + D-Fructose 6-phosphate. Reaction R08575 (BSR55_12135), as in step 2 of reaction sequence 1.
(8) D-Erythrose 4-phosphate + D-Xylulose 5-phosphate <=> D-Fructose 6-phosphate + D-Glyceraldehyde 3-phosphate. Reaction R01067 (BSR55_12540), as in step 1 of reaction sequence 1.
(9) D-Fructose 6-phosphate <=> alpha-D-Glucose 6-phosphate. alpha-D-Glucose 6-phosphate <=> D-Fructose 6-phosphate (R13199, EC 5.3.1.9). Catalysed by glucose-6-phosphate isomerase: BSR55_00440.
(10) alpha-D-Glucose 6-phosphate <=> beta-D-Glucose 6-phosphate (R02739, EC 5.3.1.9). Catalysed by glucose-6-phosphate isomerase: BSR55_00440.

[Further reactions]
* D-Fructose 1,6-bisphosphate <=> D-Glyceraldehyde 3-phosphate. D-Fructose 1,6-bisphosphate <=> Glycerone phosphate + D-Glyceraldehyde 3-phosphate (R01068, EC 4.1.2.13). Catalysed by fructose-bisphosphate aldolase, class II: BSR55_09765.
* D-Ribose 5-phosphate <=> 5-Phospho-alpha-D-ribose 1-diphosphate. ATP + D-Ribose 5-phosphate <=> AMP + 5-Phospho-alpha-D-ribose 1-diphosphate (R01049, EC 2.7.6.1). Catalysed by ribose-phosphate pyrophosphokinase: BSR55_04555, BSR55_05090.
* D-Fructose 1,6-bisphosphate => D-Fructose 6-phosphate. D-Fructose 1,6-bisphosphate + H2O <=> D-Fructose 6-phosphate + Orthophosphate (R00762, EC 3.1.3.11). Catalysed by fructose-1,6-bisphosphatase I: BSR55_13875.
* alpha-D-Glucose 6-phosphate <=> beta-D-Fructose 6-phosphate (R02740, EC 5.3.1.9). Catalysed by glucose-6-phosphate isomerase: BSR55_00440.
* D-Gluconic acid <=> 2-Keto-D-gluconic acid. D-Gluconic acid + NADP+ <=> 2-Keto-D-gluconic acid + NADPH + H+ (R01739, EC 1.1.1.215). Catalysed by glyoxylate/hydroxypyruvate/2-ketogluconate reductase: BSR55_08970.
* alpha-D-Ribose 1-phosphate <=> D-Ribose 5-phosphate (R01057, EC 5.4.2.2). Catalysed by phosphomannomutase / phosphoglucomutase: BSR55_04440.

[Compounds on the reference map, across all species]
Pyruvate; D-Glucose; D-Fructose 6-phosphate; D-Ribose 5-phosphate; D-Glyceraldehyde 3-phosphate; 5-Phospho-alpha-D-ribose 1-diphosphate; D-Ribose; 3-Phospho-D-glycerate; D-Glucono-1,5-lactone; D-Ribulose 5-phosphate; 2-Dehydro-3-deoxy-D-gluconate; beta-D-Glucose; D-Xylulose 5-phosphate; D-Gluconic acid; D-Glycerate; D-Erythrose 4-phosphate; 6-Phospho-D-gluconate; D-Fructose 1,6-bisphosphate; D-Glyceraldehyde; alpha-D-Ribose 1-phosphate; 2-Phospho-D-glycerate; alpha-D-Glucose 6-phosphate; 2-Deoxy-D-ribose 1-phosphate; 2-Deoxy-D-ribose 5-phosphate; D-Ribose 1,5-bisphosphate; beta-D-Glucose 6-phosphate; D-Ribulose 1,5-bisphosphate; 6-Phospho-2-dehydro-D-gluconate; D-Glucono-1,5-lactone 6-phosphate; Deoxyribose; Sedoheptulose; 2-Amino-2-deoxy-D-gluconate; 2-Dehydro-3-deoxy-6-phospho-D-gluconate; Sedoheptulose 7-phosphate; D-arabino-Hex-3-ulose 6-phosphate; 2-Keto-D-gluconic acid; D-Glucosaminate-6-phosphate

This pathway is Pentose phosphate pathway - Acinetobacter bereziniae.
KEGG pathway aber00030
Class: Metabolism > Carbohydrate metabolism

The pentose phosphate pathway is a process of glucose turnover that produces NADPH as reducing equivalents and pentoses as essential parts of nucleotides. There are two different phases in the pathway. One is irreversible oxidative phase in which glucose-6P is converted to ribulose-5P by oxidative decarboxylation, and NADPH is generated. The other is reversible non-oxidative phase in which phosphorylated sugars are interconverted to generate xylulose-5P, ribulose-5P, and ribose-5P. Phosphoribosyl pyrophosphate (PRPP) formed from ribose-5P is an activated compound used in the biosynthesis of histidine and purine/pyrimidine nucleotides. This pathway map also shows the Entner-Doudoroff pathway where 6-P-gluconate is dehydrated and then cleaved into pyruvate and glyceraldehyde-3P.

[Modules complete in this genome]
* PRPP biosynthesis, ribose-5P => PRPP (M00005)
* Pentose phosphate pathway, non-oxidative phase, fructose-6P => ribose-5P (M00007)

[Related pathways]
* Glycolysis / Gluconeogenesis; Pentose and glucuronate interconversions; Galactose metabolism; Purine metabolism; Pyrimidine metabolism; Histidine metabolism; Glyoxylate and dicarboxylate metabolism; Vitamin B6 metabolism
